7,8-dihydroneopterin triphosphate biosynthesis in Oceanococcus atlanticus

Class: Cofactor biosynthesis. Proteins placed by automatic annotation (unreviewed entries).

Sub-pathway: 7,8-dihydroneopterin triphosphate from GTP
Step 1 of 1: GTP cyclohydrolase I (EC 3.5.4.16). Genes: folE (ATO7_14853, A0A1Y1SAX9), folE (ATO7_08457, A0A1Y1SDI3), ATO7_04120 (A0A1Y1SH89)
  GTP + H2O = 7,8-dihydroneopterin 3'-triphosphate + formate + H(+) [RHEA:17473]
